Gap junction trafficking and regulation

Organism: Mus musculus
Source: Reactome R-MMU-157858

Inferred computationally, by protein orthology, from the curated human pathway; names of forms and residue numbers follow that pathway's proteins.

References, PMID: 15094346, 9861669, 8665925, 11737941, 15033576, 11146276, 8522583, 17108328, 15033577

Parent pathway: Membrane Trafficking
Contains the pathways:
- Regulation of gap junction activity
- Gap junction trafficking

Genes (sub-pathways included) (27): Ap2m1, Clta, Cltb, Cltc, Dab2, Dnm1, Dnm2, Gja1, Gja10, Gja3, Gja4, Gja5, Gja8, Gjb1, Gjb2, Gjb3, Gjb4, Gjb5, Gjb6, Gjc1, Gjc2, Gjd2, Gjd3, Gjd4, Myo6, Src, Tjp1